138851.4 (emmamglass/ProbioticsAndWomensHealth): beta-Alanine metabolism
Organism: Treponema parvum
3 reactions and 2 genes.
The model file names no subsystems; reactions are grouped by the subsystem or pathway that their identifiers have in BiGG, VMH, KEGG or MetaCyc, so a group may be only a fragment of its pathway.
Identifiers like sme:SMa0151 are KEGG genes, often of other species, which seem to stand in for this genome's matching genes.

- H+ + Malonyl-CoA => CO2 + Acetyl-CoA in the cytosol. Malonyl-CoA Decarboxylase (EC 4.1.1.9), encoded by sme:SMa0151.
- 3-Oxopropanoate + NAD + CoA <=> NADH + CO2 + Acetyl-CoA in the cytosol. 3-Oxopropanoate:NAD+ oxidoreductase (decarboxylating, (EC 1.2.1.18, 1.2.1.27), encoded by capr:EQM14_04645.
- NADP + CoA + 3-Oxopropanoate <=> NADPH + CO2 + Acetyl-CoA in the cytosol. 3-Oxopropanoate:NADP+ oxidoreductase (decarboxylating, (EC 1.2.1.18), encoded by capr:EQM14_04645.